AMP biosynthesis via de novo pathway in Chlorocebus sabaeus

Class: Purine metabolism. Proteins placed by automatic annotation (unreviewed entries).

Sub-pathway: AMP from IMP
Step 1 of 2: adenylosuccinate synthase (EC 6.3.4.4). Genes: ADSS (A0A0D9RAC2), ADSSL1 (A0A0D9RBH6)
  IMP + L-aspartate + GTP = N(6)-(1,2-dicarboxyethyl)-AMP + GDP + phosphate + 2 H(+) [RHEA:15753]
